Organism: Sphingomonas parapaucimobilis NBRC 15100. Proteins placed by automatic annotation (unreviewed entries).

Member: enoyl-[acyl-carrier-protein] reductase (NADH) (EC 1.3.1.9). Genes: fabI (SP5_094_00110, A0A0A1WCA0)
  a 2,3-saturated acyl-[ACP] + NAD(+) = a (2E)-enoyl-[ACP] + NADH + H(+) [RHEA:10240]
Member: beta-ketoacyl-[acyl-carrier-protein] synthase III (EC 2.3.1.180). Genes: fabH (SP5_064_00120, A0A0A1W981)
  malonyl-[ACP] + acetyl-CoA + H(+) = 3-oxobutanoyl-[ACP] + CO2 + CoA [RHEA:12080]
Member: 3-oxoacyl-[acyl-carrier-protein] reductase (EC 1.1.1.100). Genes: fabG (SP5_005_00350, A0A0A1W2D8)
  a (3R)-hydroxyacyl-[ACP] + NADP(+) = a 3-oxoacyl-[ACP] + NADPH + H(+) [RHEA:17397]
Member: beta-ketoacyl-[acyl-carrier-protein] synthase I (EC 2.3.1.41); beta-ketoacyl-[acyl-carrier-protein] synthase II (EC 2.3.1.179). Genes: fabF (SP5_005_00330, A0A0A1W303)
  a fatty acyl-[ACP] + malonyl-[ACP] + H(+) = a 3-oxoacyl-[ACP] + holo-[ACP] + CO2 [RHEA:22836]
  (9Z)-hexadecenoyl-[ACP] + malonyl-[ACP] + H(+) = 3-oxo-(11Z)-octadecenoyl-[ACP] + holo-[ACP] + CO2 [RHEA:55040]
Other members. Genes: acpP (SP5_005_00340, A0A0A1W2T2), accB (SP5_076_00330, A0A0A1WB85)

Pathway: fatty acid biosynthesis (lipid metabolism) in Sphingomonas parapaucimobilis NBRC 15100.
